EMBL GEMs Trichococcus collinsii: Butanoate metabolism
Organism: Trichococcus collinsii
4 reactions and 3 genes.
The model file names no subsystems; reactions are grouped by the subsystem or pathway that their identifiers have in BiGG, VMH, KEGG or MetaCyc, so a group may be only a fragment of its pathway.

reaction | equation | compartment | EC | gene rule | PMID
R R  butanediol dehydrogenase | NAD+ + R R 2 3 Butanediol <-> H+ + NADH + R Acetoin | cytosol | 1.1.1.4 | WP_086986335.1 | -
Butyrate kinase | ATP + Butyrate (n-C4:0) -> ADP + Butanoyl phosphate | cytosol | 2.7.2.7 | - | -
Phosphate butyryltransferase | Butanoyl-CoA + Phosphate <-> CoA + Butanoyl phosphate | cytosol | 2.3.1.19 | WP_086987487.1 | -
HCO3 equilibration reaction | CO2 + H2O <-> H+ + Bicarbonate | cytosol | 4.2.1.1 | WP_086987586.1 (can also be spontaneous) | -